MapMan bin: Lipid metabolism > lipid trafficking > endoplasmic reticulum-plastid lipid transfer > phospholipid transverse translocation > ALA-ALIS flippase complex > P4-type ATPase component ALA
Species: Quercus lobata
Database: MapMan bin assignment (PLAZA 5.0)
Identifier: 5.8.2.1.1.1
Parent bin: Lipid metabolism > lipid trafficking > endoplasmic reticulum-plastid lipid transfer > phospholipid transverse translocation > ALA-ALIS flippase complex

Genes assigned to this bin (12):
ALA3, LOC115954313, QL10p022229, LOC115986514, QL08p039799, LOC115976651, LOC115963127, QL08p039811, LOC115991669, LOC115976655, LOC115965472, LOC115986517
